# ATP-dependent chromatin remodeling - Colobus angolensis palliatus (Angola colobus)
KEGG pathway cang03082
Organism: Colobus angolensis palliatus (Angola colobus) (Eukaryotes > Animals > Mammals > Primates)
Derived from the reference map by orthology, which does not show that the pathway is active here.
Class: Genetic Information Processing > Chromosome

Genes
- POLE3 (105517550): DNA polymerase epsilon subunit 3 [K02326; EC 2.7.7.7]
- RUVBL1 (105517952): ruvB-like 1 isoform X1 [K04499; EC 5.6.2.4]
- UCHL5 (105506165): ubiquitin carboxyl-terminal hydrolase isozyme L5 isoform X1 [K05610; EC 3.4.19.12]
- ACTB (105523205): actin beta/gamma 1 [K05692]
- ACTG1 (105524675): actin beta/gamma 1 [K05692]
- 105527739: actin beta/gamma 1 [K05692]
- HDAC2 (105506760): histone deacetylase 2 isoform X1 [K06067; EC 3.5.1.98]
- HDAC1 (105521274): histone deacetylase 1 [K06067; EC 3.5.1.98]
- 105513112: transformation/transcription domain-associated protein [K08874]
- RBBP4 (105521266): histone-binding protein RBBP4 [K10752]
- 105506940: core histone macro-H2A.1 isoform X1 [K11251]
- 105513876: histone H2A type 1 [K11251]
- 105515066: histone H2A.V isoform X1 [K11251]
- 105520468: histone H2A.J [K11251]
- 105526749: histone H2A type 1-D [K11251]
- 105526753: histone H2A type 1 [K11251]
- 105527013: histone H2A-Bbd type 2/3-like [K11251]
- KAT5 (105512153): histone acetyltransferase KAT5 isoform X1 [K11304; EC 2.3.1.48]
- ING3 (105508528): inhibitor of growth protein 3 [K11319]
- 105525454: E1A-binding protein p400 [K11320; EC 5.6.2.-]
- BRD8 (105506972): bromodomain-containing protein 8 [K11321]
- EPC2 (105512592): enhancer of polycomb-like protein [K11322]
- EPC1 (105519571): enhancer of polycomb-like protein [K11322]
- DMAP1 (105514565): DNA methyltransferase 1-associated protein 1 [K11324]
- RUVBL2 (105514787): ruvB-like 2 isoform X1 [K11338; EC 5.6.2.3]
- MORF4L1 (105509240): mortality factor 4-like protein 1 [K11339]
- ACTL6A (105523713): actin-like protein 6A [K11340]
- YEATS4 (105502669): YEATS domain-containing protein 4 [K11341]
- MORF4L2 (105525030): mortality factor 4-like protein 2 [K11342]
- MRGBP (105506371): MRG-binding protein [K11343]
- MEAF6 (105521431): chromatin modification-related protein EAF6 [K11344]
- MBD2 (105518134): methyl-CpG-binding domain protein 2 [K11590]
- MBD3 (105527627): methyl-CpG-binding domain protein 3 [K11591]
- CHD3 (105523633): chromodomain-helicase-DNA-binding protein 3 [K11642; EC 5.6.2.-]
- CHD4 (105518778): chromodomain-helicase-DNA-binding protein 4 [K11643; EC 5.6.2.-]
- SMARCA4 (105520851): SWI/SNF-related matrix-associated actin-dependent regulator of chromatin subfamily A member 2/4 [K11647; EC 5.6.2.-]
- SMARCA2 (105522086): SWI/SNF-related matrix-associated actin-dependent regulator of chromatin subfamily A member 2/4 [K11647; EC 5.6.2.-]
- SMARCB1 (105525279): SWI/SNF-related matrix-associated actin-dependent regulator of chromatin subfamily B member 1 [K11648]
- SMARCC2 (105500612): SWI/SNF-related matrix-associated actin-dependent regulator of chromatin subfamily C [K11649]
- SMARCC1 (105509824): SWI/SNF-related matrix-associated actin-dependent regulator of chromatin subfamily C [K11649]
- SMARCD1 (105507605): SWI/SNF-related matrix-associated actin-dependent regulator of chromatin subfamily D [K11650]
- SMARCD3 (105511342): SWI/SNF-related matrix-associated actin-dependent regulator of chromatin subfamily D [K11650]
- SMARCD2 (105515978): SWI/SNF-related matrix-associated actin-dependent regulator of chromatin subfamily D [K11650]
- SMARCE1 (105503089): SWI/SNF-related matrix-associated actin-dependent regulator of chromatin subfamily E member 1 [K11651]
- ACTL6B (105513098): actin-like protein 6B [K11652]
- ARID1B (105519414): AT-rich interactive domain-containing protein 1 [K11653]
- ARID1A (105521368): AT-rich interactive domain-containing protein 1 [K11653]
- SMARCA5 (105522600): SWI/SNF-related matrix-associated actin-dependent regulator of chromatin subfamily A member 5 [K11654; EC 5.6.2.-]
- BAZ1A (105524264): bromodomain adjacent to zinc finger domain protein 1A [K11655]
- RSF1 (105509644): remodeling and spacing factor 1 [K11657]
- BAZ1B (105503485): bromodomain adjacent to zinc finger domain protein 1B [K11658]
- RBBP7 (105510469): histone-binding protein RBBP7 [K11659]
- MTA3 (105507430): metastasis-associated protein MTA [K11660]
- MTA2 (105512272): metastasis-associated protein MTA [K11660]
- MTA1 (105518402): metastasis-associated protein MTA [K11660]
- SRCAP (105505683): helicase SRCAP/SWR1 [K11661; EC 5.6.2.-]
- ACTR6 (105506475): actin-related protein 6 [K11662]
- ZNHIT1 (105524673): zinc finger HIT domain-containing protein 1 [K11663]
- VPS72 (105508866): vacuolar protein sorting-associated protein 72 [K11664]
- INO80 (105522234): chromatin-remodeling ATPase INO80 [K11665; EC 5.6.2.-]
- INO80B (105514598): INO80 complex subunit B [K11666]
- INO80C (105512983): INO80 complex subunit C [K11667]
- INO80D (105517373): INO80 complex subunit D [K11668]
- INO80E (105505643): INO80 complex subunit E [K11669]
- TFPT (105504892): TCF3 fusion partner [K11670]
- NFRKB (105506504): nuclear factor related to kappa-B-binding protein [K11671]
- ACTR5 (105502603): actin-related protein 5 [K11672]
- ACTR8 (105515438): actin-related protein 8 [K11673]
- MCRS1 (105507624): microspherule protein 1 [K11674]
- BRD7 (105514955): bromodomain-containing protein 7 [K11723]
- SMARCA1 (105508153): SWI/SNF-related matrix-associated actin-dependent regulator of chromatin subfamily A member 1 [K11727; EC 5.6.2.-]
- BPTF (105503924): nucleosome-remodeling factor subunit BPTF [K11728]
- PBRM1 (105523843): protein polybromo-1 [K11757]
- ARID2 (105507554): AT-rich interactive domain-containing protein 2 [K11765]
- DPF2 (105512168): zinc finger protein ubi-d4 [K13196]
- BAZ2A (105500536): bromodomain adjacent to zinc finger domain protein 2A [K15224]
- SS18L1 (105506384): protein SSXT [K15623]
- SS18 (105509792): protein SSXT [K15623]
- BRD9 (105519696): bromodomain-containing protein 9 [K22184]
- PHF10 (105506686): BRG1-associated factor 45A [K22197]
- DPF3 (105517195): zinc finger protein neuro-d4/cer-d4 [K22198]
- DPF1 (105519123): zinc finger protein neuro-d4/cer-d4 [K22198]
- GATAD2A (105500377): transcriptional repressor p66 [K23194]
- GATAD2B (105501987): transcriptional repressor p66 [K23194]
- PHF6 (105516496): PHD finger protein 6 [K23310]
- BACC1 (105523577): chromatin complexes subunit BAP18 [K23406]
- BCL7B (105503780): B-cell CLL/lymphoma 7 protein [K25605]
- BCL7C (105505692): B-cell CLL/lymphoma 7 protein [K25605]
- BCL7A (105516391): B-cell CLL/lymphoma 7 protein [K25605]
- BICRA (105500985): BRD4-interacting chromatin-remodeling complex-associated protein [K25612]
- CECR2 (105514353): cat eye syndrome critical region protein 2 [K25830]
- BAZ2B (105515332): bromodomain adjacent to zinc finger domain protein 2B [K26167]
- 105504223: cyclin-dependent kinase 2-associated protein 1 [K26454]
- CDK2AP1 (105516304): cyclin-dependent kinase 2-associated protein 1 [K26454]
